One subsystem of Minicystis-rosea (paromita98/RECONSTRUCTION-OF-GENOME-SCALE-METABOLIC-MODEL), a genome-scale metabolic model of Minicystis rosea: 4 reactions and 3 genes.

1. 2-dehydropantoate formaldehyde-lyase (3-methyl-2-oxobutanoate-forming), EC 2.1.2.11
   Formaldehyde + 3-Methyl-2-oxobutanoate -> 2-Dehydropantoate  (cytosol)
   Genes: NZ_CP016211_1_12745943_12745176

2. 5,10-Methylenetetrahydrofolate:3-methyl-2-oxobutanoate hydroxymethyltransferase, EC 2.1.2.11
   H2O + 5-10-Methylenetetrahydrofolate + 3-Methyl-2-oxobutanoate <-> Tetrahydrofolate + 2-Dehydropantoate  (cytosol)
   Genes: NZ_CP016211_1_12745943_12745176

3. (R)-Pantoate:NADP+ 2-oxidoreductase, EC 1.1.1.169
   NADP + Pantoate <-> H+ + NADPH + 2-Dehydropantoate  (cytosol)
   Genes: NZ_CP016211_1_9429298_9430269

4. (R)-4-phosphopantoate:beta-alanine ligase (AMP-forming), EC 6.3.2.36
   ATP + beta-Alanine + (2R)-2-hydroxy-3,3-dimethyl-4-(phosphonatooxy)butanoate -> 2 H+ + AMP + PPi + 4-phosphopantothenate  (cytosol)
   Genes: NZ_CP016211_1_8153809_8154591

Genes: NZ_CP016211_1_12745943_12745176, NZ_CP016211_1_9429298_9430269, NZ_CP016211_1_8153809_8154591

Subsystem: phosphopantothenate biosynthesis III (archaebacteria)